Organism: Rattus norvegicus (translated from human by orthology)
Modification: phosphorylation
Evidence: text mining, prediction, high-throughput screens or automatic expansion of pathway diagrams; not curated as such by hand; the effect may be indirect

Proteins and sites reported downstream:
Cbl: Tyr699 [KEA, Li2012; PMID 17570479]
Irs1: Tyr895 [Li2012]; Tyr939 [Li2012]
Jak2: Tyr813 [Li2012]
Ptk2: Tyr397 [Li2012]

Upstream protein: Pdgfrb
Protein name: Platelet-derived growth factor receptor beta